Tetrahydrofolate interconversion in Sulfurimonas crateris

Class: One-carbon metabolism. Proteins placed by automatic annotation (unreviewed entries).

Member: glycine hydroxymethyltransferase (EC 2.1.2.1). Genes: glyA (FCU45_05795, A0A4U2Z5V4)
  (6R)-5,10-methylene-5,6,7,8-tetrahydrofolate + glycine + H2O = (6S)-5,6,7,8-tetrahydrofolate + L-serine [RHEA:15481]
Member: methylenetetrahydrofolate reductase (NADH) (EC 1.5.1.54); methylenetetrahydrofolate reductase [NAD(P)H] (EC 1.5.1.20). Genes: FCU45_08565 (A0A4U2Z576)
  (6S)-5-methyl-5,6,7,8-tetrahydrofolate + NAD(+) = (6R)-5,10-methylene-5,6,7,8-tetrahydrofolate + NADH + H(+) [RHEA:19821]
Member: methylenetetrahydrofolate dehydrogenase (NADP(+)) (EC 1.5.1.5); methenyltetrahydrofolate cyclohydrolase (EC 3.5.4.9). Genes: folD (FCU45_04140, A0A4V5TRA4)
  (6R)-5,10-methylene-5,6,7,8-tetrahydrofolate + NADP(+) = (6R)-5,10-methenyltetrahydrofolate + NADPH [RHEA:22812]
  (6R)-5,10-methenyltetrahydrofolate + H2O = (6R)-10-formyltetrahydrofolate + H(+) [RHEA:23700]
